# Xylene degradation - Clostridium sp. AWRP
KEGG pathway clos00622
Organism: Clostridium sp. AWRP (Prokaryotes > Bacteria > Clostridia > Clostridium)
Projected from a reference pathway through KEGG orthologs, so not all of it need apply to this organism.
Class: Metabolism > Xenobiotics biodegradation and metabolism

Reactions
- 4-Methylbenzyl alcohol => p-Tolualdehyde. 4-Methylbenzyl alcohol + NAD+ <=> p-Tolualdehyde + NADH + H+ (R05282, EC 1.1.1.90). Catalysed by aryl-alcohol dehydrogenase: DMR38_08170, DMR38_19235.
- 2-Methylbenzyl alcohol => 2-Methylbenzaldehyde. 2-Methylbenzyl alcohol + NAD+ <=> 2-Methylbenzaldehyde + NADH + H+ (R05348, EC 1.1.1.90). Catalysed by aryl-alcohol dehydrogenase: DMR38_08170, DMR38_19235.
- 3-Methylbenzyl alcohol => 3-Methylbenzaldehyde. 3-Methylbenzyl alcohol + NAD+ <=> 3-Methylbenzaldehyde + NADH + H+ (R05347, EC 1.1.1.90). Catalysed by aryl-alcohol dehydrogenase: DMR38_08170, DMR38_19235.
- 2-Hydroxy-5-methyl-cis,cis-muconate <=> 2-Oxo-5-methyl-cis-muconate (R05389, EC 5.3.2.6). Catalysed by 4-oxalocrotonate tautomerase: DMR38_16345, DMR38_19210.
